Oxidative Phosphorylation in Silicibacter lacuscaerulensis ITI 1157
Subsystem of EMBL GEMs Silicibacter lacuscaerulensis ITI 1157, a genome-scale metabolic model of Silicibacter lacuscaerulensis ITI 1157. It holds 16 reactions and 26 genes.
The model file names no subsystems; reactions are grouped by the subsystem or pathway that their identifiers have in BiGG, VMH, KEGG or MetaCyc, so a group may be only a fragment of its pathway.

- 4 H+ [cytosol] + 0.5 O2 [cytosol] + Ubiquinol-8 [cytosol] => H2O [cytosol] + Ubiquinone-8 [cytosol] + 4 H+ [periplasm]. Cytochrome oxidase bo3 (ubiquinol-8: 4 protons) (periplasm), encoded by WP_005977061.1 and WP_005977063.1 and WP_040633057.1 and WP_040633059.1.
- Glycerol 3-phosphate + Ubiquinone-8 => Dihydroxyacetone phosphate + Ubiquinol-8 in the cytosol. Glycerol-3-phosphate dehydrogenase (ubiquinone-8), encoded by WP_005983691.1.
- Ubiquinone-8 [cytosol] + D-Glucose [periplasm] + H2O [periplasm] => Ubiquinol-8 [cytosol] + D-Gluconate [periplasm] + H+ [periplasm]. Glucose dehydrogenase (ubiquinone-8 as acceptor) (periplasm), encoded by WP_005983116.1.
- L-Lactate + Ubiquinone-8 => Pyruvate + Ubiquinol-8 in the cytosol. L-Lactate dehydrogenase (ubiquinone) (EC 1.1.2.3), encoded by WP_005978011.1 or WP_005981191.1.
- L-Lactate + Menaquinone 8 => Menaquinol 8 + Pyruvate in the cytosol. L-Lactate dehydrogenase (menaquinone) (EC 1.1.2.3), encoded by WP_005978011.1 or WP_005981191.1.
- H+ + NADPH + Ubiquinone-8 => NADP+ + Ubiquinol-8 in the cytosol. NADPH Quinone Reductase (Ubiquinone-8), encoded by WP_005976926.1 or WP_005978951.1 or WP_005981005.1 or WP_005983082.1.
- H+ + Menaquinone 8 + NADPH => Menaquinol 8 + NADP+ in the cytosol. NADPH Quinone Reductase (Menaquinone-8), encoded by WP_005976926.1 or WP_005978951.1.
- 2-Demethylmenaquinone 8 + H+ + NADPH => 2-Demethylmenaquinol 8 + NADP+ in the cytosol. NADPH Quinone Reductase (2-Demethylmenaquinone-8), encoded by WP_005976926.1 or WP_005978951.1.
- NAD+ + NADPH => NADH + NADP+ in the cytosol. NAD transhydrogenase (EC 1.6.1.3), encoded by WP_005976958.1 or (WP_005984110.1 and WP_005984111.1).
- 5 H+ + 3 NADH + Nitrite => 2 H2O + 3 NAD+ + Ammonium in the cytosol. Nitrite Reductase (NADH) (EC 1.7.1.4), encoded by WP_005979995.1 and WP_005979997.1.
- H+ + NADPH + Ubiquinone => NADP+ + Ubiquinol in the cytosol. QRr, encoded by WP_005979101.1.
- NADH [cytosol] + NADP+ [cytosol] + 2 H+ [extracellular space] => 2 H+ [cytosol] + NAD+ [cytosol] + NADPH [cytosol]. NAD(P) transhydrogenase (EC 1.6.1.1), encoded by WP_005984110.1 and WP_005984111.1.
- NADH [cytosol] + NADP+ [cytosol] + 2 H+ [periplasm] => 2 H+ [cytosol] + NAD+ [cytosol] + NADPH [cytosol]. NAD(P) transhydrogenase (periplasm) (EC 1.6.1.1), encoded by WP_005984110.1 and WP_005984111.1.
- H+ + NADPH + Oxidized thioredoxin => NADP+ + Reduced thioredoxin in the cytosol. Thioredoxin reductase (NADPH) (EC 1.8.1.9), encoded by WP_005978769.1 or WP_005981566.1 or WP_005982372.1 or (WP_005978769.1 and WP_005981566.1) or (WP_005979775.1 and WP_005981566.1).
- 2 H+ [cytosol] + 2 Ferricytochrome c [cytosol] + Ubiquinol [cytosol] => 2 H+ [extracellular space] + 2 Ferrocytochrome c C42H53FeN8O6S2 [cytosol] + Ubiquinone [cytosol]. CYO1a, no gene assigned.
- 0.5 O2 + 2 Ferrocytochrome c C42H53FeN8O6S2 => H2O + 2 Ferricytochrome c in the cytosol. CYO1b, encoded by WP_005977788.1 and WP_005977791.1 and WP_005982279.1 and WP_040634231.1.